One subsystem of EMBL GEMs Methylogaea oryzae JCM 16910, a genome-scale metabolic model of Methylogaea oryzae JCM 16910: 4 reactions and 4 genes.
The model file names no subsystems; reactions are grouped by the subsystem or pathway that their identifiers have in BiGG, VMH, KEGG or MetaCyc, so a group may be only a fragment of its pathway.

1. Alanine racemase, EC 5.1.1.1
   L-Alanine <-> D-Alanine  (cytosol)
   Genes: WP_054773077.1

2. L-alanine transaminase, EC 2.6.1.2
   2-Oxoglutarate + L-Alanine <-> L-Glutamate + Pyruvate  (cytosol)

3. Aspartate transaminase, EC 2.6.1.1
   2-Oxoglutarate + L-Aspartate <-> L-Glutamate + Oxaloacetate  (cytosol)
   Genes: WP_054772560.1

4. Asparagine synthase (glutamine-hydrolysing), EC 6.3.5.4
   L-Aspartate + ATP + L-Glutamine + H2O -> AMP + L-Asparagine + L-Glutamate + H+ + Diphosphate  (cytosol)
   Genes: WP_054774501.1 or WP_082411277.1

Subsystem: Alanine and Aspartate Metabolism